Nitrogen metabolism in Glossina palpalis gambiensis

Class: Energy metabolism. Proteins placed by automatic annotation (unreviewed entries).

Member: glutamate synthase (NADH) (EC 1.4.1.14). Genes: GPPI005391 (A0A1B0AQZ3)
  2 L-glutamate + NAD(+) = L-glutamine + 2-oxoglutarate + NADH + H(+) [RHEA:13753]
